Nitrate reduction (assimilation) in Rodentibacter ratti

Class: Nitrogen metabolism. Proteins placed by automatic annotation (unreviewed entries).

Member: nitrite reductase (cytochrome; ammonia-forming) (EC 1.7.2.2). Genes: nrfA (BKG92_04750, A0A1V3L050)
  6 Fe(III)-[cytochrome c] + NH4(+) + 2 H2O = 6 Fe(II)-[cytochrome c] + nitrite + 8 H(+) [RHEA:13089]
